Cobalamin transport and metabolism - Polynucleobacter paludilacus
KEGG pathway ppal04980
Organism: Polynucleobacter paludilacus (Prokaryotes > Bacteria > Betaproteobacteria > Polynucleobacter)
The steps and any description are KEGG's general ones. This genome's genes are matched to them by orthology.
Class: Organismal Systems > Digestive system

[Interactions and regulation (reference wiring, genes placed by orthology)]
  AOC06_07360 [MMAB] activates Cob(II)alamin by binding.
  Cobamide coenzyme activates scpA.
  Cobamide coenzyme binds meaB.
  meaB binds scpA.

[Genes]
  AOC06_07360: cob(I)yrinic acid a,c-diamide adenosyltransferase [K00798; EC 2.5.1.17]
  meaB (AOC06_04720): methylmalonyl Co-A mutase-associated GTPase MeaB [K07588; EC 3.6.5.-]
  scpA (AOC06_04725): methylmalonyl-CoA mutase [K01847; EC 5.4.99.2]
  metH (AOC06_08275): methionine synthase [K00548; EC 2.1.1.13]
  AOC06_08280: homocysteine S-methyltransferase family protein [K00548; EC 2.1.1.13]
